TCA cycle in Geomonas paludis RG22

Genome GCF_023221575.1 (Thermodesulfobacteriota); 13 of 16 orthologous groups present.

- GltA, Citrate synthase (COG0372; EC 2.3.3.16): M1B72_RS08150 (WP_183346633.1, 441 aa)
  oxaloacetate + acetyl-CoA + H2O = citrate + CoA + H(+)
- AcnA, Aconitase A (COG1048; EC 4.2.1.3): M1B72_RS10390 (WP_183346247.1, 645 aa), M1B72_RS10865 (WP_183346159.1, 937 aa)
  citrate = D-threo-isocitrate
- AcnB, Aconitase B (COG1049; EC 4.2.1.3): M1B72_RS06190 (WP_183349025.1, 839 aa)
  citrate = D-threo-isocitrate
- IcdM, Isocitrate dehydrogenase (COG2838; EC 1.1.1.42): M1B72_RS14680 (WP_248646384.1, 742 aa)
  D-threo-isocitrate + NADP(+) = 2-oxoglutarate + CO2 + NADPH
- LeuB, Isocitrate dehydrogenase (COG0473; EC 1.1.1.42): M1B72_RS04255 (WP_183349848.1, 362 aa)
  D-threo-isocitrate + NADP(+) = 2-oxoglutarate + CO2 + NADPH
- SucA, 2-oxoglutarate dehydrogenase complex, dehydrogenase (E1) component (COG0567; EC 1.2.4.2): M1B72_RS18150 (WP_183345718.1, 896 aa)
  N(6)-[(R)-lipoyl]-L-lysyl-[protein] + 2-oxoglutarate + H(+) = N(6)-[(R)-S(8)-succinyldihydrolipoyl]-L-lysyl-[protein] + CO2
- SucD, Succinyl-CoA synthetase, alpha subunit (COG0074; EC 6.2.1.5): M1B72_RS16335 (WP_183347720.1, 291 aa), M1B72_RS20655 (WP_183344763.1, 299 aa)
  succinate + ATP + CoA = succinyl-CoA + ADP + phosphate
- SucC, Succinyl-CoA synthetase, beta subunit (COG0045; EC 6.2.1.5): M1B72_RS16340 (WP_183347718.1, 389 aa), M1B72_RS20650 (WP_183344765.1, 385 aa)
  succinate + ATP + CoA = succinyl-CoA + ADP + phosphate
- SdhA, Succinate dehydrogenase, flavoprotein subunit (COG1053; EC 1.3.5.1): M1B72_RS00310 (WP_183344044.1, 598 aa), M1B72_RS15345 (WP_248646494.1, 511 aa), M1B72_RS16870 (WP_183349516.1, 637 aa), M1B72_RS19080 (WP_246404562.1, 585 aa)
  a quinone + succinate = fumarate + a quinol
- SdhB/FrdB, Succinate dehydrogenase, Fe-S protein subunit (COG0479; EC 1.3.5.1): M1B72_RS16865 (WP_183349514.1, 246 aa)
  a quinone + succinate = fumarate + a quinol
- TtdA, Fumarate hydratase class I, N-terminal domain (COG1951; EC 4.2.1.2): M1B72_RS04155 (WP_183349816.1, 541 aa)
  (S)-malate = fumarate + H2O
- FumA, Fumarate hydratase class I, C-terminal domain (COG1838; EC 4.2.1.2): M1B72_RS04155 (WP_183349816.1, 541 aa)
  (S)-malate = fumarate + H2O
- Mdh, Malate dehydrogenase (COG0039; EC 1.1.1.37): M1B72_RS14675 (WP_183348768.1, 317 aa)
  (S)-malate + NAD(+) = oxaloacetate + NADH + H(+)
Not found in this genome: Icd (COG0538), FumC (COG0114), AllD (COG2055)
